# Bacterial invasion of epithelial cells - Drosophila arizonae
KEGG pathway daz05100
Organism: Drosophila arizonae (Eukaryotes > Animals > Insects > Diptera)
Projected from a reference pathway through KEGG orthologs, so not all of it need apply to this organism.
Class: Human Diseases > Infectious disease: bacterial

[Interactions and regulation (reference wiring, genes placed by orthology)]
Key: -> activation, -| inhibition, => induced expression, =| repressed expression, --- binding, -+- dissociation, ..> indirect effect, -/- lost interaction, ... state change.
arm is linked to alpha-Cat (relation type not given)
Src64B -> Cortactin; Fak
Cortactin -> shi
mys -> Ilk
Ilk phosphorylates Pax
Pax -> Act79B group (Act79B, Act42A, Act57B, Act88F, Act5C, Act87E)
Pi3K21B/Pi3K92E -> Cdc42
Cdc42 -> WASp
WASp -> Arp2 group (Arp2, Arp3, Arpc5, Arpc4, Arpc3A, Arpc3B, Arpc1, Arpc2)
Arp2 group -> Act79B group
Rho1/108616676 [RHOA] -> Act79B group
Vinc -> Act79B group

[Genes]
arm (108619231): armadillo segment polarity protein isoform X1 [K02105]
alpha-Cat (108608721): catenin alpha [K05691]
Pi3K21B (108609449): phosphatidylinositol 3-kinase regulatory subunit gamma [K02649]
Pi3K92E (108620950): phosphatidylinositol 4,5-bisphosphate 3-kinase catalytic subunit delta isoform [K00922; EC 2.7.1.153]
Crk (108617855): adapter molecule Crk [K04438]
Cdc42 (108619514): cdc42 homolog [K04393]
Rac1 (108613858): ras-related protein Rac1 [K04392]
Mtl (108614046): ras-related C3 botulinum toxin substrate 1 [K04392]
Rac2 (108614413): ras-related protein Rac2 [K04392]
RhoL (108620968): ras-like GTP-binding protein RhoL [K04392]
WASp (108616576): neural Wiskott-Aldrich syndrome protein [K23612]
Arp2 (108618285): actin-related protein 2 isoform X1 [K17260]
Arp3 (108613983): actin-related protein 3 [K18584]
Arpc1 (108611720): actin-related protein 2/3 complex subunit 1A [K05757]
Arpc2 (108611726): actin-related protein 2/3 complex subunit 2 [K05758]
Arpc3A (108613437): actin-related protein 2/3 complex subunit 3 [K05756]
Arpc3B (108618405): actin-related protein 2/3 complex subunit 3 [K05756]
Arpc4 (108616127): actin-related protein 2/3 complex subunit 4 [K05755]
Arpc5 (108611479): actin-related protein 2/3 complex subunit 5 [K05754]
Act79B (108614118): actin, larval muscle [K05692]
Act42A (108615881): actin-42A [K05692]
Act57B (108617110): actin-57B [K05692]
Act88F (108618289): actin, indirect flight muscle [K05692]
Act5C (108619712): actin-5C [K05692]
Act87E (108621169): actin-87E [K05692]
Septin1 (108618446): septin-1 [K16942]
Septin2 (108621556): septin-2 [K16939]
Cbl (108612806): E3 ubiquitin-protein ligase CBL-B-B isoform X1 [K04707; EC 2.3.2.27]
Shc (108613150): SHC-transforming protein 1 [K06279]
shi (108618434): dynamin [K01528; EC 3.6.5.5]
Clc (108613133): clathrin light chain [K04645]
Chc (108620999): clathrin heavy chain [K04646]
Cortactin (108621373): hematopoietic lineage cell-specific protein isoform X1 [K06106]
Src64B (108613961): tyrosine-protein kinase Src64B isoform X1 [K05704; EC 2.7.10.2]
Fak (108615172): focal adhesion kinase 1 isoform X1 [K05725; EC 2.7.10.2]
Pax (108610310): leupaxin isoform X1 [K05760]
mys (108619680): integrin beta-PS isoform X1 [K05719]
Ilk (108613105): integrin-linked protein kinase homolog pat-4 [K06272; EC 2.7.11.1]
PolZ2 (108608603): mitotic spindle assembly checkpoint protein MAD2B [K13728]
Ced-12 (108611787): engulfment and cell motility protein 1 [K12366]
Rho1 (108615418): ras-like GTP-binding protein Rho1 [K04513]
108616676: ras-like GTP-binding protein Rho1 [K04513]
Vinc (108619222): vinculin [K05700]
